Organism: Actinidia rufa. Proteins placed by automatic annotation (unreviewed entries).

Member: nicotinate-nucleotide diphosphorylase (carboxylating) (EC 2.4.2.19). Genes: Acr_00g0024270 (A0A7J0DDN5)
  nicotinate beta-D-ribonucleotide + CO2 + diphosphate = quinolinate + 5-phospho-alpha-D-ribose 1-diphosphate + 2 H(+) [RHEA:12733]

Pathway: nicotine biosynthesis (alkaloid biosynthesis) in Actinidia rufa.
